Carbapenem biosynthesis - Kitasatospora sp. MMS16-BH015
KEGG pathway kit00332
Organism: Kitasatospora sp. MMS16-BH015 (Prokaryotes > Bacteria > Actinomycetota > Kitasatospora)
Projected from a reference pathway through KEGG orthologs, so not all of it need apply to this organism.
Only part of this genome's gene assignments is listed here.
Class: Metabolism > Biosynthesis of other secondary metabolites

Carbapenems are broad-spectrum beta-lactam antibiotics, which are often considered as the antibiotics of last resort. A naturally occurring carbapenem, thienamycin, was first discovered in Streptomyces cattleya. This diagram shows how a simple carbapenem, carbapenem-3-carboxylate, is synthesized from malonyl-CoA and pyrroline-5-carboxylate. For structurally complex carbapenems, such as thienamycin, olivanic acid, epi-thienamycin and carbapenems of the OA-6129 group, uncertainty remains about the mechanism and timing for the inversion of the C-5 carbapenam bridgehead, the desaturation of the C-2/C-3 bond and the attachment of the C-2 and C-6 side chains.

## Reactions
* L-Glutamate => L-Glutamyl 5-phosphate. ATP + L-Glutamate <=> ADP + L-Glutamyl 5-phosphate (R00239, EC 2.7.2.11). Catalysed by glutamate 5-kinase: CFP65_2364.
* L-Glutamyl 5-phosphate => L-Glutamate 5-semialdehyde. L-Glutamate 5-semialdehyde + Orthophosphate + NADP+ <=> L-Glutamyl 5-phosphate + NADPH + H+ (R03313, EC 1.2.1.41). Catalysed by glutamate-5-semialdehyde dehydrogenase: CFP65_2362.
